# Polyketide sugar unit biosynthesis - Salinibacterium sp. dk2585
KEGG pathway sald00523
Organism: Salinibacterium sp. dk2585 (Prokaryotes > Bacteria > Actinomycetota > Salinibacterium)
Genes are placed on KEGG's reference pathway by orthology. The organism may not use every step.
Class: Metabolism > Metabolism of terpenoids and polyketides

## dTDP-L-Rha biosynthesis, Glc-1P => dTDP-L-Rha (module M00793, complete in this genome)
Step 1: D-Glucose 1-phosphate => dTDP-glucose. dTTP + D-Glucose 1-phosphate <=> Diphosphate + dTDP-glucose (R02328, EC 2.7.7.24). Catalysed by glucose-1-phosphate thymidylyltransferase: rfbA (FVA74_04005).
Step 2: dTDP-glucose => dTDP-4-oxo-6-deoxy-D-glucose. dTDP-glucose <=> dTDP-4-oxo-6-deoxy-D-glucose + H2O (R06513, EC 4.2.1.46). Catalysed by dTDP-glucose 4,6-dehydratase: rfbB (FVA74_03975).
Step 3: dTDP-4-oxo-6-deoxy-D-glucose <=> dTDP-4-dehydro-beta-L-rhamnose (R06514, EC 5.1.3.13). Catalysed by dTDP-4-dehydrorhamnose 3,5-epimerase: FVA74_04000.
Step 4: dTDP-4-dehydro-beta-L-rhamnose => dTDP-L-rhamnose. dTDP-L-rhamnose + NADP+ <=> dTDP-4-dehydro-beta-L-rhamnose + NADPH + H+ (R02777, EC 1.1.1.133). Catalysed by dTDP-4-dehydrorhamnose reductase: rfbD (FVA74_03960).

## Further reactions
* dTDP-6-deoxy-beta-L-talose <=> dTDP-L-rhamnose (R10279, EC 5.1.3.25). Catalysed by dTDP-L-rhamnose 4-epimerase: FVA74_04100.

## Modules complete in this genome
* dTDP-L-Rha biosynthesis, Glc-1P => dTDP-L-Rha (M00793)
